MapMan bin: Coenzyme metabolism > iron-sulfur cluster assembly machinery > cytosolic CIA system > transfer phase > carrier protein (CIA2/AE7)
Species: Ananas comosus
Database: MapMan bin assignment (PLAZA 5.0)
Identifier: 7.11.3.2.2
Parent bin: Coenzyme metabolism > iron-sulfur cluster assembly machinery > cytosolic CIA system > transfer phase

Genes assigned to this bin (2):
- Aco017293
- LOC109712840 (protein AE7-like 1)
